# Amino acid metabolism > biosynthesis > glutamate family > glutamate-derived amino acids > proline > main pathway > pyrroline-5-carboxylate synthetase

Organism: Digitaria exilis
Source: MapMan bin assignment (PLAZA 5.0)

Genes assigned to this bin (4):
Dexi3B01G0022740, Dexi3A01G0022040, Dexi5A01G0032480, Dexi5B01G0032650

Identifier: 4.1.1.1.4.1.1
Parent bin: Amino acid metabolism > biosynthesis > glutamate family > glutamate-derived amino acids > proline > main pathway
